Organism: Polaromonas naphthalenivorans CJ2. Proteins placed by automatic annotation (unreviewed entries).

Other members. Genes: Pnap_1574 (A1VML0), Pnap_2324 (A1VPQ4), Pnap_2325 (A1VPQ5)

Pathway: Fe-Mo cofactor biosynthesis (cofactor biosynthesis) in Polaromonas naphthalenivorans CJ2.
